L-methionine biosynthesis via de novo pathway in Volvox carteri f. nagariensis

Class: Amino-acid biosynthesis. Proteins placed by automatic annotation (unreviewed entries).

Sub-pathway: L-homoserine from L-aspartate
Step 1 of 3: aspartate kinase (EC 2.7.2.4). Genes: VOLCADRAFT_87637 (D8TLV0)
  L-aspartate + ATP = 4-phospho-L-aspartate + ADP [RHEA:23776]
Step 1 of 3: aspartate kinase (EC 2.7.2.4); homoserine dehydrogenase (EC 1.1.1.3). Genes: ahd1 (VOLCADRAFT_73076, D8TL75)
  L-aspartate + ATP = 4-phospho-L-aspartate + ADP [RHEA:23776]
  L-homoserine + NADP(+) = L-aspartate 4-semialdehyde + NADPH + H(+) [RHEA:15761]
Step 2 of 3: aspartate-semialdehyde dehydrogenase (EC 1.2.1.11). Genes: VOLCADRAFT_121504 (D8UCC9)
  L-aspartate 4-semialdehyde + phosphate + NADP(+) = 4-phospho-L-aspartate + NADPH + H(+) [RHEA:24284]
Step 3 of 3: homoserine dehydrogenase (EC 1.1.1.3). Genes: VOLCADRAFT_31472 (D8UJG2)
  L-homoserine + NADP(+) = L-aspartate 4-semialdehyde + NADPH + H(+) [RHEA:15761]

Not placed at a step:
Other members. Genes: metH (VOLCADRAFT_87452, D8TLD6)
